# RNA polymerase - Staphylococcus gallinarum
KEGG pathway sgai03020
Organism: Staphylococcus gallinarum (Prokaryotes > Bacteria > Bacilli > Staphylococcus)
The steps and any description are KEGG's general ones. This genome's genes are matched to them by orthology.
Only part of this genome's gene assignments is listed here.
Class: Genetic Information Processing > Transcription

## Genes
rpoB (K3U27_00130): DNA-directed RNA polymerase subunit beta [K03043; EC 2.7.7.6]
rpoC (K3U27_00135): DNA-directed RNA polymerase subunit beta' [K03046; EC 2.7.7.6]
rpoE (K3U27_13130): DNA-directed RNA polymerase subunit delta [K03048]
rpoZ (K3U27_03550): DNA-directed RNA polymerase subunit omega [K03060; EC 2.7.7.6]
